Phosphotransferase system (PTS) - Acinetobacter guillouiae
KEGG pathway agu02060
Organism: Acinetobacter guillouiae (Prokaryotes > Bacteria > other Gammaproteobacteria > Acinetobacter)
The steps and any description are KEGG's general ones. This genome's genes are matched to them by orthology.
Class: Environmental Information Processing > Membrane transport

The phosphoenolpyruvate (PEP)-dependent phosphotransferase system (PTS) is a major mechanism used by bacteria for uptake of carbohydrates, particularly hexoses, hexitols, and disaccharides, where the source of energy is from PEP. The PTS consists of two general components, enzyme I (EI) and histidine phosphocarrier protein (HPr), and of membrane-bound sugar specific permeases (enzymes II). Each enzyme II (EII) complex consists of one or two hydrophobic integral membrane domains (domains C and D) and two hydrophilic domains (domains A and B). EII complexes may exist as distinct proteins or as a single multidomain protein. The PTS catalyzes the uptake of carbohydrates and their conversion into their respective phosphoesters during transport. There are four successive phosphoryl transfers in the PTS. Initial autophosphorylation of EI, using PEP as a substrate, is followed by transfer of the phosphoryl group from EI to HPr. EIIA catalyzes the self-phosphoryl transfer from HPr after which the phosphoryl group is transferred to histidine or cysteine residues of EIIB. The sugar is transported through the membrane-bound EIIC and is phosphorylated by the appropriate sugar-specific EIIB.

Interactions and regulation (reference wiring, genes placed by orthology):
* Key: -> activation, -| inhibition, => induced expression, =| repressed expression, --- binding, -+- dissociation, ..> indirect effect, -/- lost interaction, ... state change.
* ptsP -> ptsO (phosphorylation)

Genes:
* ptsP (AS4_04380): phosphoenolpyruvate--protein phosphotransferase [K08484; EC 2.7.3.9]
* ptsO (AS4_37810): phosphocarrier protein NPr [K08485]
